Proline degradation in Aquihabitans G128

Genome GCF_019048865.1 (Actinomycetota); 2 of 2 orthologous groups present.

- AdhE, Succinate-semialdehyde dehydrogenase (COG1012; EC 1.2.1.16): KSP35_RS00100 (WP_216998242.1, 507 aa), KSP35_RS00280 (WP_254126909.1, 393 aa), KSP35_RS02935 (WP_216998782.1, 474 aa), KSP35_RS03555 (WP_254126970.1, 489 aa), KSP35_RS04395 (WP_216999262.1, 480 aa), KSP35_RS04480 (WP_216999295.1, 477 aa), KSP35_RS04525 (WP_216999311.1, 473 aa), KSP35_RS14250 (WP_216996469.1, 492 aa), KSP35_RS16010 (WP_216996821.1, 534 aa), KSP35_RS16605 (WP_216996927.1, 489 aa), KSP35_RS18955 (WP_254126853.1, 482 aa), KSP35_RS22295 (WP_216997957.1, 512 aa), KSP35_RS23110 (WP_216998113.1, 986 aa), KSP35_RS23355 (WP_216998160.1, 498 aa), KSP35_RS23545 (WP_216998194.1, 507 aa), KSP35_RS24260 (WP_254127073.1, 156 aa)
  (1) succinate semialdehyde + NADP(+) + H2O = succinate + NADPH + 2 H(+). (2) succinate semialdehyde + NAD(+) + H2O = succinate + NADH + 2 H(+)
- PutA, Proline dehydrogenase (COG0506; EC 1.5.5.2): KSP35_RS23110 (WP_216998113.1, 986 aa)
  L-proline + a quinone = (S)-1-pyrroline-5-carboxylate + a quinol + H(+)
